A KEGG organism pathway
Organism: Leptospira interrogans serovar Copenhageni (Prokaryotes > Bacteria > Spirochaetota > Leptospira)
Projected from a reference pathway through KEGG orthologs, so not all of it need apply to this organism.

## Reactions
  UDP-glucose <=> UDP-glucuronate. UDP-glucose + H2O + 2 NAD+ <=> UDP-glucuronate + 2 NADH + 2 H+ (R00286, EC 1.1.1.22). Catalysed by UDPglucose 6-dehydrogenase: ugd (LIC_12294).
  D-Glucose 1-phosphate => UDP-glucose. UTP + D-Glucose 1-phosphate <=> Diphosphate + UDP-glucose (R00289, EC 2.7.7.9). Catalysed by UTP--glucose-1-phosphate uridylyltransferase: galU (LIC_20199).
  D-Ribulose 5-phosphate <=> D-Xylulose 5-phosphate (R01529, EC 5.1.3.1). Catalysed by ribulose-phosphate 3-epimerase: rpe (LIC_11554).

## Compounds on the reference map, across all species
Pyruvate; 2-Oxoglutarate; UDP-glucose; D-Glucose 1-phosphate; Glycerone phosphate; Glycerol; UDP-glucuronate; D-Xylose; D-Glucuronate; D-Ribulose 5-phosphate; 2-Dehydro-3-deoxy-D-gluconate; D-Arabinose; D-Xylulose 5-phosphate; L-Arabinose; Glycolaldehyde; D-Ribulose; D-Xylulose; L-Xylulose; D-Galacturonate; Xylitol; 2,5-Dioxopentanoate; Pectate; Ribitol; D-Lyxose; D-Xylonate; L-Ribulose; D-Mannonate; L-Arabitol; D-Tagaturonate; 3-Dehydro-L-gulonate; Pectin; CDP-ribitol; L-Gulonate; D-Altronate; D-Fructuronate; D-Ribitol 5-phosphate; L-Ribulose 5-phosphate; L-Lyxose; D-Arabitol; D-Xylonolactone; Digalacturonate; L-Glyceraldehyde; D-Xylono-1,4-lactone; beta-D-Glucuronoside; L-Xylulose 5-phosphate; 2-Dehydro-3-deoxy-D-xylonate; 5-Dehydro-4-deoxy-D-glucuronate; (4S)-4,6-Dihydroxy-2,5-dioxohexanoate; (4R,5S)-4,5,6-Trihydroxy-2,3-dioxohexanoate; D-Glucuronate 1-phosphate; L-Xylonate; L-Lyxonate; 4-(4-Deoxy-alpha-D-gluc-4-enuronosyl)-D-galacturonate; L-Xylulose 1-phosphate; 3-Dehydro-L-gulonate 6-phosphate; L-Galactonate; 2-Dehydro-3-deoxy-L-galactonate; D-Ribulose 1-phosphate; 4-Deoxy-L-threo-hex-4-enopyranuronate

The pathway described above: Pentose and glucuronate interconversions - Leptospira interrogans serovar Copenhageni
KEGG pathway lic00040
Class: Metabolism > Carbohydrate metabolism

## Related pathways
  Glycolysis / Gluconeogenesis; Citrate cycle (TCA cycle); Pentose phosphate pathway; Galactose metabolism; Ascorbate and aldarate metabolism; Amino sugar and nucleotide sugar metabolism; Glycerolipid metabolism; Inositol phosphate metabolism; Riboflavin metabolism
